Vitamin B6 metabolism - Thermaerobacter composti
KEGG pathway tcp00750
Organism: Thermaerobacter composti (Prokaryotes > Bacteria > Clostridia > Thermaerobacter)
Genes are placed on KEGG's reference pathway by orthology. The organism may not use every step.
Only part of this genome's gene assignments is listed here.
Class: Metabolism > Metabolism of cofactors and vitamins

Reactions
D-Ribose 5-phosphate + D-Glyceraldehyde 3-phosphate + L-Glutamine => Pyridoxal phosphate. D-Ribose 5-phosphate + D-Glyceraldehyde 3-phosphate + L-Glutamine <=> Pyridoxal phosphate + L-Glutamate + 3 H2O + Orthophosphate (R10089, EC 4.3.3.6). Catalysed by pyridoxal 5'-phosphate synthase pdxS subunit: pdxS (Q5761_02475); pyridoxal 5'-phosphate synthase pdxT subunit: pdxT (Q5761_02480).
O-Phospho-4-hydroxy-L-threonine => 4-Hydroxy-L-threonine. O-Phospho-4-hydroxy-L-threonine + H2O <=> 4-Hydroxy-L-threonine + Orthophosphate (R05086, EC 4.2.3.1). Catalysed by threonine synthase: thrC (Q5761_08980).

Modules complete in this genome
Pyridoxal phosphate biosynthesis, R5P + glyceraldehyde-3P + glutamine => pyridoxal-P (M00916)
